A KEGG organism pathway
Organism: Vibrio tarriae (Prokaryotes > Bacteria > other Gammaproteobacteria > Vibrio)
Derived from the reference map by orthology, which does not show that the pathway is active here.
Only part of this genome's gene assignments is listed here.

Genes:
CEQ48_05775: serine O-acetyltransferase [K00640; EC 2.3.1.30]
CEQ48_14270: serine acetyltransferase [K00640; EC 2.3.1.30]
CEQ48_14290: serine acetyltransferase [K00640; EC 2.3.1.30]
wecA (CEQ48_17720): undecaprenyl-phosphate alpha-N-acetylglucosaminyl 1-phosphate transferase [K02851; EC 2.7.8.33, 2.7.8.35]

Name of this pathway: Exopolysaccharide biosynthesis - Vibrio tarriae
KEGG pathway vti00543
Class: Metabolism > Glycan biosynthesis and metabolism

Extracellular polysaccharides or exopolysaccharides (EPS) are diverse macromolecules synthesized by microorganisms and secreted into the surrounding environment. Major parts of biofilms for bacterial communities are formed by exopolysaccharides, such as colonic acid, alginate, Psl polysaccharide, poly-N-acetyl-glucosamine and vibrio polysaccharide. Other examples of EPSs include amylovoran and stewartan in plant-pathogenic bacteria, as well as industrially used xanthan.
